Nucleotide Metabolism in Agrococcus carbonis DSM 22965
Subsystem of EMBL GEMs Agrococcus carbonis DSM 22965, a genome-scale metabolic model of Agrococcus carbonis DSM 22965. It holds 3 reactions and 3 genes.
The model file names no subsystems; reactions are grouped by the subsystem or pathway that their identifiers have in BiGG, VMH, KEGG or MetaCyc, so a group may be only a fragment of its pathway.

- AMP + Inorganic triphosphate <-> ADP + Diphosphate in the cytosol. Adenylate kinase (Inorganic triphosphate) (EC 2.7.4.3), encoded by WP_092666789.1.
- ATP + Ammonium + UTP -> ADP + CTP + 2 H+ + Phosphate in the cytosol. CTP synthase  NH3 (EC 6.3.4.2), encoded by WP_092667666.1.
- H+ + H2O + 5-Methylcytosine <-> Ammonium + Thymine in the cytosol. 5-Methylcytosine aminohydrolase (EC 3.5.4.1), encoded by WP_092666067.1.

Genes: WP_092666789.1, WP_092667666.1, WP_092666067.1